A KEGG organism pathway
Organism: Pasteurella dagmatis (Prokaryotes > Bacteria > other Gammaproteobacteria > Pasteurella)
Projected from a reference pathway through KEGG orthologs, so not all of it need apply to this organism.

[Reactions]
* L-Tryptophan => Indole. L-Tryptophan + H2O <=> Indole + Pyruvate + Ammonia (R00673, EC 4.1.99.1). Catalysed by tryptophanase: tnaA (4362423_01740).
* 3-Hydroxyanthranilate => Cinnavalininate. 2 3-Hydroxyanthranilate + 4 Oxygen <=> Cinnavalininate + 2 Superoxide + 2 Hydrogen peroxide + 2 H+ (R02670, EC 1.11.1.6). Catalysed by catalase: katA (4362423_01334).
* 2-Oxoadipate => Glutaryl-CoA. 2-Oxoadipate + CoA + NAD+ <=> Glutaryl-CoA + CO2 + NADH + H+ (R01933, EC 1.2.1.-). Catalysed by dihydrolipoyl dehydrogenase: lpd (4362423_00573); 2-oxoglutarate dehydrogenase E2 component (dihydrolipoamide succinyltransferase): sucB (4362423_00899).
* Acetoacetyl-CoA => Acetyl-CoA. 2 Acetyl-CoA <=> CoA + Acetoacetyl-CoA (R00238, EC 2.3.1.9). Catalysed by acetyl-CoA C-acetyltransferase: thlA (4362423_01899).

The pathway described above: Tryptophan metabolism - Pasteurella dagmatis
KEGG pathway pdag00380
Class: Metabolism > Amino acid metabolism
